Menaquinone biosynthesis in Desulfoluna spongiiphila

Class: Quinol/quinone metabolism. Proteins placed by automatic annotation (unreviewed entries).

Sub-pathway: menaquinol from 1,4-dihydroxy-2-naphthoate
Step 1 of 2: 1,4-dihydroxy-2-naphthoate polyprenyltransferase (EC 2.5.1.74). Genes: menA (SAMN05216233_102180, A0A1G5BTA8)
  an all-trans-polyprenyl diphosphate + 1,4-dihydroxy-2-naphthoate + H(+) = a 2-demethylmenaquinol + CO2 + diphosphate [RHEA:26478]
Step 2 of 2: demethylmenaquinone methyltransferase (EC 2.1.1.163). Genes: menG (SAMN05216233_122106, A0A1G5IX22)
  a 2-demethylmenaquinol + S-adenosyl-L-methionine = a menaquinol + S-adenosyl-L-homocysteine + H(+) [RHEA:42640]

Not placed at a step:
Member: futalosine hydrolase (EC 3.2.2.26). Genes: mqnB (SAMN05216233_11587, A0A1G5HRB7)
  futalosine + H2O = dehypoxanthine futalosine + hypoxanthine [RHEA:25904]
Member: aminodeoxyfutalosine synthase (EC 2.5.1.120). Genes: mqnE (SAMN05216233_11592, A0A1G5HRL7)
  3-[(1-carboxyvinyl)-oxy]benzoate + S-adenosyl-L-methionine + H2O = 6-amino-6-deoxyfutalosine + hydrogencarbonate + L-methionine + H(+) [RHEA:33075]
Member: cyclic dehypoxanthinyl futalosine synthase (EC 1.21.98.1). Genes: mqnC (SAMN05216233_11591, A0A1G5HSV2)
  dehypoxanthine futalosine + S-adenosyl-L-methionine = cyclic dehypoxanthinylfutalosinate + 5'-deoxyadenosine + L-methionine + H(+) [RHEA:33083]
Member: 5,8-dihydroxy-2-naphthoate synthase (EC 4.1.99.29). Genes: mqnD (SAMN05216233_11588, A0A1G5HRD7)
  cyclic dehypoxanthinylfutalosinate = 1,4-dihydroxy-6-naphthoate + dihydroxyacetone [RHEA:33087]
Member: chorismate dehydratase (EC 4.2.1.151). Genes: mqnA (SAMN05216233_11589, A0A1G5HR31)
  chorismate = 3-[(1-carboxyvinyl)-oxy]benzoate + H2O [RHEA:40051]
